Pentose phosphate pathway in Aureibaculum algae

Class: Carbohydrate degradation. Proteins placed by automatic annotation (unreviewed entries).

Sub-pathway: D-glyceraldehyde 3-phosphate and beta-D-fructose 6-phosphate from D-ribose 5-phosphate and D-xylulose 5-phosphate (non-oxidative stage)
Step 2 of 3: transaldolase (EC 2.2.1.2). Genes: fsa (FF125_03900, A0A5B7TMU1), fsa (FF125_07305, A0A5B7TSY5)
  D-sedoheptulose 7-phosphate + D-glyceraldehyde 3-phosphate = D-erythrose 4-phosphate + beta-D-fructose 6-phosphate [RHEA:17053]
